PHAs Metabolism in Calothrix rhizosoleniae SC01
Subsystem of EMBL GEMs Calothrix rhizosoleniae SC01, a genome-scale metabolic model of Calothrix rhizosoleniae SC01. It holds 4 reactions and 1 gene.
The model file names no subsystems; reactions are grouped by the subsystem or pathway that their identifiers have in BiGG, VMH, KEGG or MetaCyc, so a group may be only a fragment of its pathway.

1. 3 Hydroxyacyl ACPCoA Transacylase (3HAACOAT100)
   (R)-3-Hydroxydecanoyl-[acyl-carrier protein] + CoA <=> Acyl carrier protein + (R)-Hydroxydecanoyl-CoA  (cytosol)

2. 3 Hydroxyacyl ACPCoA Transacylase (3HAACOAT140)
   (R)-3-Hydroxytetradecanoyl-[acyl-carrier protein] + CoA <=> Acyl carrier protein + (R)-3-hydroxytetradecanoyl-coa  (cytosol)

3. 3R  3 Hydroxyacyl CoANADP oxidoreductase (RHACOAR140), EC 1.1.1.36
   3-Oxotetradecanoyl-CoA + H+ + NADPH <=> NADP+ + (R)-3-hydroxytetradecanoyl-coa  (cytosol)
   Genes: WP_088242375.1

4. 3R  3 Hydroxyacyl CoANADP oxidoreductase (RHACOAR100), EC 1.1.1.36
   3-Oxodecanoyl-CoA + H+ + NADPH <=> NADP+ + (R)-Hydroxydecanoyl-CoA  (cytosol)
   Genes: WP_088242375.1